A KEGG organism pathway
Organism: Staphylococcus simulans (Prokaryotes > Bacteria > Bacilli > Staphylococcus)
The steps and any description are KEGG's general ones. This genome's genes are matched to them by orthology.

[Genes]
  AL483_01510: 16S ribosomal RNA [K01977]
  AL483_02055: 16S ribosomal RNA [K01977]
  AL483_02615: 16S ribosomal RNA [K01977]
  AL483_09015: 16S ribosomal RNA [K01977]
  AL483_09030: 16S ribosomal RNA [K01977]
  AL483_09335: 16S ribosomal RNA [K01977]
  AL483_01515: 23S ribosomal RNA [K01980]
  AL483_02060: 23S ribosomal RNA [K01980]
  AL483_02630: 23S ribosomal RNA [K01980]
  AL483_09005: 23S ribosomal RNA [K01980]
  AL483_09025: 23S ribosomal RNA [K01980]
  AL483_09330: 23S ribosomal RNA [K01980]
  rrf (AL483_01520): 5S ribosomal RNA [K01985]
  rrf (AL483_02635): 5S ribosomal RNA [K01985]
  rrf (AL483_09000): 5S ribosomal RNA [K01985]
  rrf (AL483_09020): 5S ribosomal RNA [K01985]
  rrf (AL483_09075): 5S ribosomal RNA [K01985]
  rrf (AL483_09325): 5S ribosomal RNA [K01985]
  AL483_04390: 30S ribosomal protein S1 [K02945]
  rpsB (AL483_05500): 30S ribosomal protein S2 [K02967]
  AL483_01175: 30S ribosomal protein S3 [K02982]
  AL483_03325: 30S ribosomal protein S4 [K02986]
  AL483_01230: 30S ribosomal protein S5 [K02988]
  AL483_09740: 30S ribosomal protein S6 [K02990]
  AL483_08835: 30S ribosomal protein S7 [K02992]
  AL483_01215: 30S ribosomal protein S8 [K02994]
  AL483_01310: 30S ribosomal protein S9 [K02996]
  AL483_01140: 30S ribosomal protein S10 [K02946]
  AL483_01270: 30S ribosomal protein S11 [K02948]
  AL483_08840: 30S ribosomal protein S12 [K02950]
  AL483_01265: 30S ribosomal protein S13 [K02952]
  AL483_01210: type Z 30S ribosomal protein S14 [K02954]
  AL483_05070: 30S ribosomal protein S14 [K02954]
  AL483_05375: 30S ribosomal protein S15 [K02956]
  AL483_05610: 30S ribosomal protein S16 [K02959]
  AL483_01190: 30S ribosomal protein S17 [K02961]
  rpsR (AL483_09730): 30S ribosomal protein S18 [K02963]
  AL483_01165: 30S ribosomal protein S19 [K02965]
  AL483_03895: 30S ribosomal protein S20 [K02968]
  AL483_03945: 30S ribosomal protein S21 [K02970]
  AL483_08875: 50S ribosomal protein L1 [K02863]
  AL483_01160: 50S ribosomal protein L2 [K02886]
  AL483_01145: 50S ribosomal protein L3 [K02906]
  AL483_01150: 50S ribosomal protein L4 [K02926]
  AL483_01205: 50S ribosomal protein L5 [K02931]
  AL483_01220: 50S ribosomal protein L6 [K02933]
  AL483_08845: 50S ribosomal protein L7ae-like protein [K07590]
  AL483_09920: 50S ribosomal protein L9 [K02939]
  AL483_08870: 50S ribosomal protein L10 [K02864]
  rplK (AL483_08880): 50S ribosomal protein L11 [K02867]
  AL483_08865: 50S ribosomal protein L7/L12 [K02935]
  AL483_01305: 50S ribosomal protein L13 [K02871]
  AL483_01195: 50S ribosomal protein L14 [K02874]
  AL483_01240: 50S ribosomal protein L15 [K02876]
  AL483_01180: 50S ribosomal protein L16 [K02878]
  AL483_01280: 50S ribosomal protein L17 [K02879]
  AL483_01225: 50S ribosomal protein L18 [K02881]
  AL483_05595: 50S ribosomal protein L19 [K02884]
  AL483_03520: 50S ribosomal protein L20 [K02887]
  rplU (AL483_03640): 50S ribosomal protein L21 [K02888]
  AL483_01170: 50S ribosomal protein L22 [K02890]
  AL483_01155: 50S ribosomal protein L23 [K02892]
  AL483_01200: 50S ribosomal protein L24 [K02895]
  AL483_09165: 50S ribosomal protein L25 [K02897]
  AL483_03650: 50S ribosomal protein L27 [K02899]
  AL483_05690: 50S ribosomal protein L28 [K02902]
  AL483_01185: 50S ribosomal protein L29 [K02904]
  AL483_01235: 50S ribosomal protein L30 [K02907]
  rpmE2 (AL483_01760): type [K02909]
  AL483_06185: 50S ribosomal protein L32 [K02911]
  rpmG (AL483_12585): 50S ribosomal protein L33 [K02913]
  rpmG (AL483_12630): 50S ribosomal protein L33 [K02913]
  AL483_09850: 50S ribosomal protein L34 [K02914]
  AL483_03515: 50S ribosomal protein L35 [K02916]
  AL483_01260: 50S ribosomal protein L36 [K02919]

This pathway is Ribosome - Staphylococcus simulans.
KEGG pathway ssif03010
Class: Genetic Information Processing > Translation
